Phenylacetate degradation in Sedimentisphaera cyanobacteriorum

Class: Aromatic compound metabolism. Proteins placed by automatic annotation (unreviewed entries).

Member: phenylacetate--CoA ligase (EC 6.2.1.30). Genes: L21SP3_00535 (A0A1Q2HNB6), L21SP3_01119 (A0A1Q2HPY8)
  2-phenylacetate + ATP + CoA = phenylacetyl-CoA + AMP + diphosphate [RHEA:20956]
